Peptidoglycan recycling in Polynucleobacter brandtiae

Class: Cell wall biogenesis. Proteins placed by automatic annotation (unreviewed entries).

Member: anhydro-N-acetylmuramic acid kinase (EC 2.7.1.170). Genes: anmK (B0G85_1441, A0A2M8VQD7)
  1,6-anhydro-N-acetyl-beta-muramate + ATP + H2O = N-acetyl-D-muramate 6-phosphate + ADP + H(+) [RHEA:24952]
Member: UDP-N-acetylmuramate L-alanyl-gamma-D-glutamyl-meso-2,6-diaminoheptanedioate ligase (EC 6.3.2.45). Genes: mpl (B0G85_1002, A0A2M8VRD7)
  UDP-N-acetyl-alpha-D-muramate + L-alanyl-gamma-D-glutamyl-meso-2,6-diaminopimelate + ATP = UDP-N-acetyl-alpha-D-muramoyl-L-alanyl-gamma-D-glutamyl-meso-2,6-diaminopimelate + ADP + phosphate + H(+) [RHEA:29563]
Other members. Genes: nagZ (B0G85_0585, A0A2M8VZA6)
